Organism: Andreprevotia lacus DSM 23236. Proteins placed by automatic annotation (unreviewed entries).

Sub-pathway: L-histidine from 5-phospho-alpha-D-ribose 1-diphosphate
Step 1 of 9: ATP phosphoribosyltransferase (EC 2.4.2.17). Genes: hisG (SAMN02745857_02715, A0A1W1XTB3)
  1-(5-phospho-beta-D-ribosyl)-ATP + diphosphate = 5-phospho-alpha-D-ribose 1-diphosphate + ATP [RHEA:18473]
Step 2 of 9: phosphoribosyl-ATP diphosphatase (EC 3.6.1.31). Genes: hisE (SAMN02745857_02688, A0A1W1XU37)
  1-(5-phospho-beta-D-ribosyl)-ATP + H2O = 1-(5-phospho-beta-D-ribosyl)-5'-AMP + diphosphate + H(+) [RHEA:22828]
Step 3 of 9: phosphoribosyl-AMP cyclohydrolase (EC 3.5.4.19); phosphoribosyl-ATP diphosphatase (EC 3.6.1.31). Genes: hisI (SAMN02745857_02689, A0A1W1XT71)
  1-(5-phospho-beta-D-ribosyl)-5'-AMP + H2O = 1-(5-phospho-beta-D-ribosyl)-5-[(5-phospho-beta-D-ribosylamino)methylideneamino]imidazole-4-carboxamide [RHEA:20049]
  1-(5-phospho-beta-D-ribosyl)-ATP + H2O = 1-(5-phospho-beta-D-ribosyl)-5'-AMP + diphosphate + H(+) [RHEA:22828]
Step 4 of 9: 1-(5-phosphoribosyl)-5-[(5-phosphoribosylamino)methylideneamino]imidazole-4-carboxamide isomerase (EC 5.3.1.16). Genes: hisA (SAMN02745857_02693, A0A1W1XT82)
  1-(5-phospho-beta-D-ribosyl)-5-[(5-phospho-beta-D-ribosylamino)methylideneamino]imidazole-4-carboxamide = 5-[(5-phospho-1-deoxy-D-ribulos-1-ylimino)methylamino]-1-(5-phospho-beta-D-ribosyl)imidazole-4-carboxamide [RHEA:15469]
Step 5 of 9: imidazole glycerol-phosphate synthase (EC 4.3.2.10). Genes: hisF (SAMN02745857_02691, A0A1W1XU75)
  5-[(5-phospho-1-deoxy-D-ribulos-1-ylimino)methylamino]-1-(5-phospho-beta-D-ribosyl)imidazole-4-carboxamide + L-glutamine = D-erythro-1-(imidazol-4-yl)glycerol 3-phosphate + 5-amino-1-(5-phospho-beta-D-ribosyl)imidazole-4-carboxamide + L-glutamate + H(+) [RHEA:24793]
Step 5 of 9: imidazole glycerol-phosphate synthase (EC 4.3.2.10); glutaminase (EC 3.5.1.2). Genes: hisH (SAMN02745857_02694, A0A1W1XT72)
  5-[(5-phospho-1-deoxy-D-ribulos-1-ylimino)methylamino]-1-(5-phospho-beta-D-ribosyl)imidazole-4-carboxamide + L-glutamine = D-erythro-1-(imidazol-4-yl)glycerol 3-phosphate + 5-amino-1-(5-phospho-beta-D-ribosyl)imidazole-4-carboxamide + L-glutamate + H(+) [RHEA:24793]
  L-glutamine + H2O = L-glutamate + NH4(+) [RHEA:15889]
Step 6 of 9: imidazoleglycerol-phosphate dehydratase (EC 4.2.1.19). Genes: hisB (SAMN02745857_02695, A0A1W1XU87)
  D-erythro-1-(imidazol-4-yl)glycerol 3-phosphate = 3-(imidazol-4-yl)-2-oxopropyl phosphate + H2O [RHEA:11040]
Step 7 of 9: histidinol-phosphate transaminase (EC 2.6.1.9). Genes: hisC (SAMN02745857_02696, A0A1W1XSX5), hisC (SAMN02745857_03462, A0A1W1XZF9)
  L-histidinol phosphate + 2-oxoglutarate = 3-(imidazol-4-yl)-2-oxopropyl phosphate + L-glutamate [RHEA:23744]
Step 9 of 9: histidinol dehydrogenase (EC 1.1.1.23). Genes: hisD (SAMN02745857_02708, A0A1W1XTB2)
  L-histidinol + 2 NAD(+) + H2O = L-histidine + 2 NADH + 3 H(+) [RHEA:20641]

Not placed at a step:
Other members. Genes: hisZ (SAMN02745857_02008, A0A1W1XN20)

Pathway: L-histidine biosynthesis (amino-acid biosynthesis) in Andreprevotia lacus DSM 23236.
